MapMan bin: Cell cycle organisation > organelle division > plastid division > peptidoglycan system > UDP-N-acetylmuramic acid formation
Species: Marchantia polymorpha
Database: MapMan bin assignment (PLAZA 5.0)
Identifier: 13.6.1.8.1
Parent bin: Cell cycle organisation > organelle division > plastid division > peptidoglycan system
Child terms with annotated genes: Cell cycle organisation > organelle division > plastid division > peptidoglycan system > UDP-N-acetylmuramic acid formation > enzyme MurA (1); Cell cycle organisation > organelle division > plastid division > peptidoglycan system > UDP-N-acetylmuramic acid formation > enzyme MurB (1)

Cell cycle organisation > organelle division > plastid division > peptidoglycan system > UDP-N-acetylmuramic acid formation > enzyme MurA (1):
Mapoly0032s0102

Cell cycle organisation > organelle division > plastid division > peptidoglycan system > UDP-N-acetylmuramic acid formation > enzyme MurB (1):
- Mapoly0081s0037
